D-ribose degradation in Schizosaccharomyces cryophilus OY26

Class: Carbohydrate metabolism. Proteins placed by automatic annotation (unreviewed entries).

Sub-pathway: D-ribose 5-phosphate from beta-D-ribopyranose
Step 2 of 2: ribokinase (EC 2.7.1.15). Genes: SPOG_01045 (S9VVQ7)
  D-ribose + ATP = D-ribose 5-phosphate + ADP + H(+) [RHEA:13697]
